Carbohydrate-active enzymes of one genome, by CAZy family (locus or protein name [GenBank protein]).
Glycoside Hydrolases (GH) in 24 proteins; GlycosylTransferases (GT) in 50 proteins; Polysaccharide Lyases (PL) in 1 proteins; Carbohydrate Esterases (CE) in 1 proteins; Carbohydrate-Binding Modules (CBM) in 6 proteins

GH3
  Cenrod_2092 [AGX88163.1]
  Cenrod_2484 (NagZ) [AGX88538.1]
GH16
  Cenrod_1620 [AGX87705.1]
GH17
  Cenrod_1617 [AGX87702.1]
GH18
  Cenrod_0570 (ChiA) [AGX86682.1]
  Cenrod_1594 [AGX87679.1]
GH23
  Cenrod_1927 (SlT) [AGX88005.1]
  Cenrod_2519 [AGX88573.1]
  Cenrod_1608 (MltD) [AGX87693.1]
  Cenrod_2184 [AGX88253.1]
GH39
  Cenrod_1359 [AGX87446.1]
GH73
  Cenrod_1323 (FlgJ) [AGX87413.1]
GH77
  Cenrod_1459 (MalQ) [AGX87545.1]
GH81
  Cenrod_1619 [AGX87704.1]
GH94
  Cenrod_1749 [AGX87833.1]
  Cenrod_0693 [AGX86800.1]
GH102
  Cenrod_1858 (MltA) [AGX87939.1]
GH103
  Cenrod_0231 (MltB) [AGX86359.1]
GH149
  Cenrod_1748 [AGX87832.1]
GHnc
  Cenrod_1100 [AGX87193.1]
GT2
  Cenrod_0355 [AGX86478.1]
  Cenrod_1360 [AGX87447.1]
  Cenrod_1361 [AGX87448.1]
  Cenrod_1609 [AGX87694.1]
  Cenrod_1766 [AGX87850.1]
  Cenrod_1767 [AGX87851.1]
  Cenrod_2657 (CgeD) [AGX88707.1]
  Cenrod_0424 [AGX86544.1]
  Cenrod_0503 [AGX86617.1]
  Cenrod_0507 [AGX86621.1]
  Cenrod_1768 [AGX87852.1]
  Cenrod_1804 [AGX87888.1]
GT2+GT4
  Cenrod_2282 (Sqd2) [AGX88344.1]
GT4
  Cenrod_0494 [AGX86608.1]
  Cenrod_0505 [AGX86619.1]
  Cenrod_2073 [AGX88144.1]
  Cenrod_2079 [AGX88150.1]
  Cenrod_2288 [AGX88350.1]
  Cenrod_2292 [AGX88354.1]
  Cenrod_0470 (fragment) [AGX86585.1]
  Cenrod_0474 (fragment) [AGX86589.1]
  Cenrod_0485 (fragment) [AGX86599.1]
GT4+GT4
  Cenrod_2390 [AGX88448.1]
GT5
  Cenrod_1460 (GlgA) [AGX87546.1]
GT9
  Cenrod_0285 (WaaC) [AGX86409.1]
  Cenrod_1475 (WaaF) [AGX87561.1]
GT11
  Cenrod_0508 [AGX86622.1]
GT19
  Cenrod_0024 (LpxB) (fragment) [AGX86159.1]
GT26
  Cenrod_1356 (RffM) [AGX87443.1]
GT28
  Cenrod_0887 (MurG) [AGX86990.1]
GT30
  Cenrod_0286 (KdtA) [AGX86410.1]
GT35
  Cenrod_1452 (GlgP) [AGX87538.1]
GT41
  Cenrod_1180 [AGX87273.1]
  Cenrod_1397 [AGX87484.1]
  Cenrod_2316 [AGX88378.1]
  Cenrod_2446 [AGX88501.1]
GT45+GT93
  Cenrod_2391 [AGX88449.1]
GT51
  Cenrod_1585 [AGX87670.1]
  Cenrod_1483 (MrcA) [AGX87569.1]
GT84+GH189+GH94
  Cenrod_1441 [AGX87527.1]
GT119
  Cenrod_0888 (FtsW) [AGX86991.1]
  Cenrod_0857 (RodA) [AGX86961.1]
GT121
  Cenrod_1610 [AGX87695.1]
  Cenrod_1262 [AGX87354.1]
GTnc
  Cenrod_0017 [AGX86154.1]
  Cenrod_1357 [AGX87444.1]
  Cenrod_2388 [AGX88447.1]
  Cenrod_2658 [AGX88708.1]
PL12
  Cenrod_0495 [AGX86609.1]
CE11
  Cenrod_2278 (LpxC) [AGX88340.1]
CBM48+GH13
  Cenrod_1453 (GlgB) [AGX87539.1]
  Cenrod_1454 (GlgX) [AGX87540.1]
CBM50
  Cenrod_1481 (NlpD) [AGX87567.1]
  Cenrod_1775 [AGX87859.1]
CBM102
  Cenrod_2495 [AGX88549.1]
  Cenrod_2112 [AGX88183.1]

The entry described above is Candidatus Symbiobacter mobilis CR.